Organism: Limimaricola pyoseonensis. Proteins placed by automatic annotation (unreviewed entries).

Sub-pathway: UMP from uracil
Step 1 of 1: uracil phosphoribosyltransferase (EC 2.4.2.9). Genes: upp (SAMN04488567_2828, A0A1G7GC01)
  UMP + diphosphate = 5-phospho-alpha-D-ribose 1-diphosphate + uracil [RHEA:13017]

Pathway: UMP biosynthesis via salvage pathway (pyrimidine metabolism) in Limimaricola pyoseonensis.
